# Cellular respiration > tricarboxylic acid cycle > mitochondrial NAD-dependent malic enzyme

Organism: Zostera marina
Source: MapMan bin assignment (PLAZA 5.0)

Genes assigned to this bin (2):
- Zosma02g15720
- Zosma03g28480

Identifier: 2.3.9
Parent bin: Cellular respiration > tricarboxylic acid cycle
